Streptomycin biosynthesis - Rickettsia montanensis
KEGG pathway rmo00521
Organism: Rickettsia montanensis (Prokaryotes > Bacteria > Alphaproteobacteria > Rickettsia)
Derived from the reference map by orthology, which does not show that the pathway is active here.
Class: Metabolism > Biosynthesis of other secondary metabolites

Reactions
  dTDP-4-dehydro-beta-L-rhamnose => dTDP-L-rhamnose. dTDP-L-rhamnose + NADP+ <=> dTDP-4-dehydro-beta-L-rhamnose + NADPH + H+ (R02777, EC 1.1.1.133). Catalysed by dTDP-4-dehydrorhamnose reductase: MCI_06490.
  1D-myo-Inositol 3-phosphate => myo-Inositol. 1D-myo-Inositol 3-phosphate + H2O <=> myo-Inositol + Orthophosphate (R01187, EC 3.1.3.25). Catalysed by myo-inositol-1(or 4)-monophosphatase: MCI_05810.
